Organism: Brachypodium distachyon
Source: MapMan bin assignment (PLAZA 5.0)

Genes assigned to this bin (1):
- LOC100838364 (probable arabinosyltransferase ARAD1)

MapMan bin: Cell wall organisation > pectin > rhamnogalacturonan I > biosynthesis > 1,5-alpha-arabinosyltransferase
Identifier: 21.3.2.1.2
Parent bin: Cell wall organisation > pectin > rhamnogalacturonan I > biosynthesis
